Subunit: AP1S2
Organism: Homo sapiens

Predicted complexes listed under this subunit:
1. AP1S2, AP1AR [hu.MAP3]
2. AP1S2, WDR87 [hu.MAP3]
3. AP1S2, AP1AR, WDR87 [hu.MAP3]
4. AP1S2, HEATR5B, SYNRG [hu.MAP]
5. AP1S2, AP1AR, HEATR5B [hu.MAP]
6. AP1G2, AP1S2, SYNRG, AP1M2 [hu.MAP2]
7. AP1S2, AP1AR, AFTPH, HEATR5B, SYNRG [hu.MAP2]
8. AP1G2, AP1S2, AP1AR, AFTPH, AP1S3, AP1M2 [hu.MAP]
9. AP1S2, AP1AR, POTEH, POTEG, POTEA, WDR87 [hu.MAP3]
10. AP1G2, AP1S2, AP1AR, HEATR5B, SYNRG, AP1M2 [hu.MAP2]
11. AP1G2, AP1S2, AP1AR, AFTPH, HEATR5B, SYNRG [hu.MAP2]
12. AP1G2, AP1S2, AP1AR, AFTPH, AP1S3, HEATR5B, AP1M2 [hu.MAP]
13. AP1G2, AP1S2, MEA1, AP1AR, AFTPH, AP1S3, KIF13A, HEATR5B, SYNRG, AP1M2 [hu.MAP3]